IMP biosynthesis via salvage pathway in Candidatus Riesia pediculicola USDA

Class: Purine metabolism. Proteins placed by automatic annotation (unreviewed entries).

Sub-pathway: IMP from hypoxanthine
Step 1 of 1: hypoxanthine phosphoribosyltransferase (EC 2.4.2.8). Genes: hpt (RIEPE_0203, D4G811)
  IMP + diphosphate = hypoxanthine + 5-phospho-alpha-D-ribose 1-diphosphate [RHEA:17973]
  GMP + diphosphate = guanine + 5-phospho-alpha-D-ribose 1-diphosphate [RHEA:25424]
